# Coenzyme metabolism > pyridoxalphosphate biosynthesis > pyridoxal 5'-phosphate synthase complex > glutaminase component

Organism: Digitaria exilis
Source: MapMan bin assignment (PLAZA 5.0)

Genes assigned to this bin (2):
- Dexi1A01G0002780
- Dexi1B01G0002800

Identifier: 7.7.1.2
Parent bin: Coenzyme metabolism > pyridoxalphosphate biosynthesis > pyridoxal 5'-phosphate synthase complex
